Organism: uncultured Woeseiaceae bacterium, genome GCA_902167415.1 (Gammaproteobacteria); 1 of 11 orthologous groups of one pathway present.

- Rfe, UDP-N-acetylmuramyl pentapeptide phosphotransferase/UDP-N-acetylglucosamine-1-phosphate transferase (COG0472; EC 2.7.8.13): JTBB02_V1_10004 (VUX54825.1, 339 aa)
Not found in this genome: MurA (COG0766), MurB (COG0812), MurC (COG0773), MurD (COG0771), MurE (COG0769), MurF (COG0770), MurG (COG0707), MurI (COG0796), DdlA (COG1181), Alr (COG0787)

Pathway or system: Mureine biosynthesis.
